# Coenzyme metabolism > iron-sulfur cluster assembly machinery > cytosolic CIA system > transfer phase > assembly factor (CIA1)

Organism: Ceratophyllum demersum
Source: MapMan bin assignment (PLAZA 5.0)

Genes assigned to this bin (2):
- CDE02G3328
- CDE08G0455

Identifier: 7.11.3.2.1
Parent bin: Coenzyme metabolism > iron-sulfur cluster assembly machinery > cytosolic CIA system > transfer phase
